3',5'-cyclic di-GMP biosynthesis in Trabulsiella odontotermitis

Class: Purine metabolism. Proteins placed by automatic annotation (unreviewed entries).

Member: diguanylate cyclase (EC 2.7.7.65). Genes: GM31_19320 (A0A0L0GYB4), GM31_12195 (A0A0L0H216)
  2 GTP = 3',3'-c-di-GMP + 2 diphosphate [RHEA:24898]
